Isopentenyl diphosphate biosynthesis via DXP pathway in Rothia aeria F0474

Class: Isoprenoid biosynthesis. Proteins placed by automatic annotation (unreviewed entries).

Sub-pathway: isopentenyl diphosphate from 1-deoxy-D-xylulose 5-phosphate
Step 1 of 6: 1-deoxy-D-xylulose-5-phosphate reductoisomerase (EC 1.1.1.267). Genes: dxr (HMPREF1324_0452, I0UQX7)
  2-C-methyl-D-erythritol 4-phosphate + NADP(+) = 1-deoxy-D-xylulose 5-phosphate + NADPH + H(+) [RHEA:13717]
Step 2 of 6: 2-C-methyl-D-erythritol 4-phosphate cytidylyltransferase (EC 2.7.7.60). Genes: ispD (HMPREF1324_1710, I0UUU7)
  2-C-methyl-D-erythritol 4-phosphate + CTP + H(+) = 4-CDP-2-C-methyl-D-erythritol + diphosphate [RHEA:13429]
Step 3 of 6: 4-(cytidine 5'-diphospho)-2-C-methyl-D-erythritol kinase (EC 2.7.1.148). Genes: ispE (HMPREF1324_0559, I0UTF7)
  4-CDP-2-C-methyl-D-erythritol + ATP = 4-CDP-2-C-methyl-D-erythritol 2-phosphate + ADP + H(+) [RHEA:18437]
Step 4 of 6: 2-C-methyl-D-erythritol 2,4-cyclodiphosphate synthase (EC 4.6.1.12). Genes: ispF (HMPREF1324_1711, I0UUU9)
  4-CDP-2-C-methyl-D-erythritol 2-phosphate = 2-C-methyl-D-erythritol 2,4-cyclic diphosphate + CMP [RHEA:23864]
Step 5 of 6: (E)-4-hydroxy-3-methylbut-2-enyl-diphosphate synthase (flavodoxin) (EC 1.17.7.3). Genes: ispG (HMPREF1324_0450, I0UQX5)
  (2E)-4-hydroxy-3-methylbut-2-enyl diphosphate + oxidized [flavodoxin] + H2O + 2 H(+) = 2-C-methyl-D-erythritol 2,4-cyclic diphosphate + reduced [flavodoxin] [RHEA:43604]
Step 6 of 6: 4-hydroxy-3-methylbut-2-enyl diphosphate reductase (EC 1.17.7.4). Genes: ispH (HMPREF1324_1455, I0URM2)
  dimethylallyl diphosphate + 2 oxidized [2Fe-2S]-[ferredoxin] + H2O = (2E)-4-hydroxy-3-methylbut-2-enyl diphosphate + 2 reduced [2Fe-2S]-[ferredoxin] + 2 H(+) [RHEA:24825]
  isopentenyl diphosphate + 2 oxidized [2Fe-2S]-[ferredoxin] + H2O = (2E)-4-hydroxy-3-methylbut-2-enyl diphosphate + 2 reduced [2Fe-2S]-[ferredoxin] + 2 H(+) [RHEA:24488]
